Clusters of the STRING functional association network
Organism: Arachis hypogaea

Mixed, incl. Pat1-like, and BSD domain: Ahy_B08g091429, Ahy_B07g088759, Ahy_B07g088894, Ahy_B05g074387, Ahy_B04g073674, Ahy_B01g055332, Ahy_A08g039974, Ahy_A07g031058, Ahy_A07g033153, Ahy_A07g036882, Ahy_A05g023603, Ahy_A03g012365, Ahy_A03g012810, Ahy_A01g001252, Ahy_A01g004622
Mixed, incl. BSD domain, and MEI2-like, RNA recognition motif 1: Ahy_B07g088894, Ahy_B04g073674, Ahy_B01g055332, Ahy_A07g031058, Ahy_A07g033153, Ahy_A03g012365, Ahy_A01g004622
Mixed, incl. Protein NEOXANTHIN-DEFICIENT 1-like, and YqaJ viral recombinase: Ahy_B08g091655, Ahy_B02g057684, Ahy_B02g058973, Ahy_A07g037071, Ahy_A06g027685, Ahy_A04g020700, Ahy_A02g008231
Mixed, incl. Regulator of MON1-CCZ1 complex, and Helix-turn-helix motif: Ahy_B07g087304, Ahy_B06g080119, Ahy_A06g027113, Ahy_B05g075035, Ahy_B05g075880, Ahy_B03g067579, Ahy_A08g041216, Ahy_A07g031082, Ahy_A06g026599, Ahy_A05g022531, Ahy_A05g023042, Ahy_A04g021405, Ahy_A03g016103, Ahy_A03g016786
Mixed, incl. Regulator of MON1-CCZ1 complex, and Domain of unknown function DUF3444: Ahy_B06g080119, Ahy_B05g075035, Ahy_A08g041216, Ahy_A07g031082, Ahy_A06g026599, Ahy_A05g022531, Ahy_A05g023042
Mixed, incl. XPC-binding domain, and Response to chitin: Ahy_B09g098618, Ahy_B04g068937, Ahy_B04g070677, Ahy_A06g030445, Ahy_A04g017604
Intra-Golgi traffic, and Transcytosis: Ahy_B10g105023, Ahy_B09g094644, Ahy_B08g089572, Ahy_B07g087899, Ahy_B07g088100, Ahy_B07g088514, Ahy_B06g079889, Ahy_B06g082902, Ahy_B06g084169, Ahy_A05g021996, Ahy_B05g074471, Ahy_B05g074985, Ahy_B05g077138, Ahy_B04g071984, Ahy_B03g062164, Ahy_B03g063224, Ahy_B02g057245, Ahy_B01g055213, Ahy_A10g050041, Ahy_A09g046682, Ahy_A08g040790, Ahy_A07g031434, Ahy_A07g031969, Ahy_A07g035279, Ahy_A06g026361, Ahy_A05g021838, Ahy_A05g023517, Ahy_A05g024305, Ahy_A05g024611, Ahy_A04g018877, Ahy_A03g010500, Ahy_A03g011577, Ahy_A03g012853, Ahy_A03g014561, Ahy_A02g008973, Ahy_A01g001130, Ahy_A01g002816
Intra-Golgi traffic, and BET1, SNARE domain: Ahy_B10g105023, Ahy_B09g094644, Ahy_B08g089572, Ahy_B07g087899, Ahy_B07g088100, Ahy_B06g079889, Ahy_B06g084169, Ahy_A05g021996, Ahy_B05g074985, Ahy_B05g077138, Ahy_B04g071984, Ahy_B03g062164, Ahy_B03g063224, Ahy_B02g057245, Ahy_B01g055213, Ahy_A10g050041, Ahy_A09g046682, Ahy_A08g040790, Ahy_A07g031969, Ahy_A07g035279, Ahy_A06g026361, Ahy_A05g021838, Ahy_A05g024305, Ahy_A05g024611, Ahy_A03g010500, Ahy_A03g011577, Ahy_A03g012853, Ahy_A03g014561, Ahy_A02g008973, Ahy_A01g001130, Ahy_A01g002816
Intra-Golgi traffic, and BET1, SNARE domain: Ahy_B10g105023, Ahy_B09g094644, Ahy_B08g089572, Ahy_B07g087899, Ahy_B07g088100, Ahy_B06g079889, Ahy_B06g084169, Ahy_A05g021996, Ahy_B04g071984, Ahy_B03g062164, Ahy_B03g063224, Ahy_B01g055213, Ahy_A10g050041, Ahy_A09g046682, Ahy_A08g040790, Ahy_A07g031969, Ahy_A06g026361, Ahy_A05g021838, Ahy_A05g024305, Ahy_A05g024611, Ahy_A03g011577, Ahy_A03g014561, Ahy_A02g008973, Ahy_A01g001130, Ahy_A01g002816
Mixed, incl. Syntaxin-5 N-terminal, Sly1p-binding domain, and BET1, SNARE domain: Ahy_B10g105023, Ahy_B08g089572, Ahy_B07g087899, Ahy_B07g088100, Ahy_A05g021996, Ahy_B03g062164, Ahy_B01g055213, Ahy_A09g046682, Ahy_A06g026361, Ahy_A05g024611, Ahy_A03g011577, Ahy_A02g008973, Ahy_A01g002816
Mixed, incl. Golgi SNAP receptor complex, subunit 1, and Syntaxin-5 N-terminal, Sly1p-binding domain: Ahy_B10g105023, Ahy_B08g089572, Ahy_B01g055213, Ahy_A09g046682, Ahy_A06g026361
Mixed, incl. Syntaxin-5 N-terminal, Sly1p-binding domain, and SNARE complex disassembly: Ahy_B09g094644, Ahy_B06g079889, Ahy_B06g084169, Ahy_B04g071984, Ahy_B03g063224, Ahy_A10g050041, Ahy_A08g040790, Ahy_A07g031969, Ahy_A05g021838, Ahy_A05g024305, Ahy_A03g014561, Ahy_A01g001130
Mixed, incl. Golgi SNAP receptor complex, subunit 1, and Syntaxin-5 N-terminal, Sly1p-binding domain: Ahy_B09g094644, Ahy_B06g079889, Ahy_A08g040790, Ahy_A05g021838, Ahy_A03g014561
SNARE complex: A0A444WVR1, Ahy_B10g100294, Ahy_B09g096365, Ahy_B09g096535, Ahy_B09g099213, Ahy_B08g091132, Ahy_B08g093422, Ahy_B07g088733, Ahy_B06g084421, Ahy_B06g085322, Ahy_B05g075017, Ahy_B05g077322, Ahy_B04g068954, Ahy_B04g070380, Ahy_B04g071274, Ahy_B04g073224, Ahy_B03g062335, Ahy_B03g065106, Ahy_B02g060066, Ahy_A10g047610, Ahy_A09g044806, Ahy_A09g045890, Ahy_A08g041300, Ahy_A07g031237, Ahy_A07g031287, Ahy_A07g031780, Ahy_A07g032446, Ahy_A07g032445, Ahy_A06g029405, Ahy_A05g024369, Ahy_A04g017609, Ahy_A04g018927, Ahy_A04g021635, Ahy_A03g010668, Ahy_A03g013493, Ahy_A02g008259, Ahy_A01g003737, Ahy_A01g004673
SNARE complex: A0A444WVR1, Ahy_B10g100294, Ahy_B09g096365, Ahy_B09g096535, Ahy_B08g091132, Ahy_B07g088733, Ahy_B06g084421, Ahy_B05g075017, Ahy_B05g077322, Ahy_B04g070380, Ahy_B04g071274, Ahy_B04g073224, Ahy_B03g062335, Ahy_B03g065106, Ahy_B02g060066, Ahy_A10g047610, Ahy_A09g044806, Ahy_A09g045890, Ahy_A08g041300, Ahy_A07g031237, Ahy_A07g031287, Ahy_A07g031780, Ahy_A07g032446, Ahy_A07g032445, Ahy_A06g029405, Ahy_A05g024369, Ahy_A04g017609, Ahy_A04g018927, Ahy_A04g021635, Ahy_A03g013493, Ahy_A01g003737, Ahy_A01g004673
Mixed, incl. Vesicle transport v-SNARE, N-terminal, and NSF attachment protein: A0A444WVR1, Ahy_B10g100294, Ahy_B09g096365, Ahy_B09g096535, Ahy_B08g091132, Ahy_B07g088733, Ahy_B05g075017, Ahy_B05g077322, Ahy_B04g070380, Ahy_B04g071274, Ahy_B04g073224, Ahy_B03g062335, Ahy_A10g047610, Ahy_A09g044806, Ahy_A09g045890, Ahy_A08g041300, Ahy_A07g031237, Ahy_A07g031287, Ahy_A07g031780, Ahy_A07g032446, Ahy_A06g029405, Ahy_A05g024369, Ahy_A04g017609, Ahy_A04g018927, Ahy_A03g013493, Ahy_A01g003737, Ahy_A01g004673
Vesicle transport v-SNARE, N-terminal, and Syntaxin: A0A444WVR1, Ahy_B10g100294, Ahy_B09g096365, Ahy_B09g096535, Ahy_B05g075017, Ahy_B05g077322, Ahy_B04g070380, Ahy_B04g073224, Ahy_A10g047610, Ahy_A09g044806, Ahy_A08g041300, Ahy_A07g031237, Ahy_A07g031287, Ahy_A07g031780, Ahy_A06g029405, Ahy_A05g024369, Ahy_A04g017609, Ahy_A04g018927, Ahy_A03g013493, Ahy_A01g003737, Ahy_A01g004673
Mixed, incl. Vesicle transport v-SNARE, N-terminal, and trans-Golgi network membrane organization: A0A444WVR1, Ahy_B09g096365, Ahy_B09g096535, Ahy_B05g075017, Ahy_B05g077322, Ahy_B04g073224, Ahy_A10g047610, Ahy_A08g041300, Ahy_A07g031237, Ahy_A07g031287, Ahy_A07g031780, Ahy_A06g029405, Ahy_A05g024369, Ahy_A04g018927, Ahy_A01g003737
Mixed, incl. AAA domain, and Rejection of pollen from other species: Ahy_B05g074839, Ahy_A06g027616, Ahy_A04g021236, Ahy_A03g010503, Ahy_A03g016727
Mixed, incl. trans-Golgi network membrane organization, and SNARE complex disassembly: A0A444WVR1, Ahy_B09g096365, Ahy_A08g041300, Ahy_A07g031287, Ahy_A04g018927
Mixed, incl. Vesicle transport v-SNARE, N-terminal, and trans-Golgi network membrane organization: Ahy_B09g096535, Ahy_B05g075017, Ahy_B04g073224, Ahy_A07g031237, Ahy_A07g031780, Ahy_A05g024369
Mixed, incl. trans-Golgi network membrane organization, and SNARE domain: Ahy_B10g100294, Ahy_A09g044806, Ahy_A04g017609, Ahy_A03g013493, Ahy_A01g004673
Mixed, incl. trans-Golgi network membrane organization, and SNARE complex disassembly: Ahy_B08g091132, Ahy_B07g088733, Ahy_B04g071274, Ahy_A09g045890, Ahy_A07g032446
Snare region anchored in the vesicle membrane C-terminus, and Soluble NSF attachment protein, SNAP: Ahy_B06g084421, Ahy_B03g065106, Ahy_B02g060066, Ahy_A07g032445, Ahy_A04g021635
Mixed, incl. Dsl1/NZR complex, and SNARE-complex protein Syntaxin-18, N-terminal: A0A444WVA9, Ahy_B10g102042, Ahy_B10g105193, Ahy_B07g088216, Ahy_B06g080520, Ahy_B05g075030, Ahy_B04g069748, Ahy_B03g066627, Ahy_B03g068832, Ahy_B01g051445, Ahy_A08g037458, Ahy_A07g034167, Ahy_A07g035385, Ahy_A05g023043, Ahy_A04g018314, Ahy_A04g020953, Ahy_A01g003911
Mixed, incl. Dsl1/NZR complex, and SNARE-complex protein Syntaxin-18, N-terminal: A0A444WVA9, Ahy_B10g102042, Ahy_B10g105193, Ahy_B07g088216, Ahy_B05g075030, Ahy_B04g069748, Ahy_B03g068832, Ahy_B01g051445, Ahy_A07g034167, Ahy_A05g023043, Ahy_A04g018314, Ahy_A04g020953
Mixed, incl. SNARE-complex protein Syntaxin-18, N-terminal, and RINT-1/Tip20: Ahy_B07g088216, Ahy_B05g075030, Ahy_B04g069748, Ahy_B03g068832, Ahy_B01g051445
Dsl1/NZR complex, and SNARE-complex protein Syntaxin-18, N-terminal: A0A444WVA9, Ahy_B10g105193, Ahy_A07g034167, Ahy_A05g023043, Ahy_A04g020953
SNAP receptor activity, and Myosin II binding: A0A444WQL2, A0A444WRV6, A0A444WUZ8, Ahy_B10g100368, Ahy_B10g100300, Ahy_B10g100401, Ahy_B10g100967, Ahy_B10g101300, Ahy_B10g106087, Ahy_B10g106151, Ahy_B09g096273, Ahy_B09g099785, Ahy_B08g093737, Ahy_B07g088005, Ahy_B07g088469, Ahy_B05g077337, Ahy_B05g079085, Ahy_B05g079319, Ahy_B04g070733, Ahy_B04g073062, Ahy_A03g011683, Ahy_B03g063384, Ahy_B03g068664, Ahy_B01g053993, Ahy_A01g001251, Ahy_A01g001250, Ahy_A01g000959, Ahy_B01g056713, Ahy_A10g047125, Ahy_A10g047391, Ahy_A10g047422, Ahy_A10g050775, Ahy_A10g051023, Ahy_A09g041692, Ahy_A09g044947, Ahy_A08g038466, Ahy_A08g039636, Ahy_A08g041279, Ahy_A07g031484, Ahy_A07g031856, Ahy_A07g033465, Ahy_A06g030187, Ahy_A05g024357, Ahy_A04g019144, Ahy_A04g020244, Ahy_A03g017045, Ahy_A02g005350, Ahy_A02g005349, Ahy_A02g005706, Ahy_A02g006179, Ahy_A02g006267, Ahy_A02g007507, Ahy_A01g000169, Ahy_A01g000170, Ahy_A01g000720, Ahy_A01g002673, Ahy_A01g003858, Ahy_A01g003746, Ahy_A01g003860
Helical region found in SNAREs, and Syntaxin binding: A0A444WQL2, A0A444WRV6, A0A444WUZ8, Ahy_B10g100368, Ahy_B10g100300, Ahy_B10g100401, Ahy_B10g101300, Ahy_B10g106087, Ahy_B10g106151, Ahy_B09g096273, Ahy_B09g099785, Ahy_B08g093737, Ahy_B07g088005, Ahy_B05g077337, Ahy_B05g079085, Ahy_B05g079319, Ahy_B04g073062, Ahy_B03g063384, Ahy_B01g053993, Ahy_A01g000959, Ahy_B01g056713, Ahy_A10g047125, Ahy_A10g047391, Ahy_A10g047422, Ahy_A10g050775, Ahy_A10g051023, Ahy_A09g041692, Ahy_A08g038466, Ahy_A08g039636, Ahy_A08g041279, Ahy_A07g031856, Ahy_A07g033465, Ahy_A06g030187, Ahy_A05g024357, Ahy_A04g019144, Ahy_A04g020244, Ahy_A02g005350, Ahy_A02g005349, Ahy_A02g005706, Ahy_A02g006179, Ahy_A02g006267, Ahy_A01g000169, Ahy_A01g000170, Ahy_A01g000720, Ahy_A01g002673, Ahy_A01g003858, Ahy_A01g003860
Helical region found in SNAREs, and Syntaxin binding: A0A444WQL2, A0A444WRV6, A0A444WUZ8, Ahy_B10g100368, Ahy_B10g100300, Ahy_B10g100401, Ahy_B10g101300, Ahy_B10g106087, Ahy_B10g106151, Ahy_B09g099785, Ahy_B08g093737, Ahy_B05g077337, Ahy_B05g079085, Ahy_B05g079319, Ahy_B03g063384, Ahy_B01g053993, Ahy_A01g000959, Ahy_B01g056713, Ahy_A10g047125, Ahy_A10g047391, Ahy_A10g047422, Ahy_A10g050775, Ahy_A10g051023, Ahy_A09g041692, Ahy_A08g039636, Ahy_A08g041279, Ahy_A07g031856, Ahy_A06g030187, Ahy_A05g024357, Ahy_A04g019144, Ahy_A02g005350, Ahy_A02g005349, Ahy_A02g005706, Ahy_A02g006179, Ahy_A02g006267, Ahy_A01g000169, Ahy_A01g000170, Ahy_A01g000720, Ahy_A01g002673, Ahy_A01g003858, Ahy_A01g003860
Helical region found in SNAREs, and Secretory granule: A0A444WQL2, A0A444WRV6, Ahy_B10g100368, Ahy_B10g100401, Ahy_B10g101300, Ahy_B10g106151, Ahy_B09g099785, Ahy_B08g093737, Ahy_B05g077337, Ahy_B05g079085, Ahy_B05g079319, Ahy_B01g053993, Ahy_A01g000959, Ahy_B01g056713, Ahy_A10g047125, Ahy_A10g047391, Ahy_A10g050775, Ahy_A10g051023, Ahy_A09g041692, Ahy_A08g039636, Ahy_A08g041279, Ahy_A07g031856, Ahy_A06g030187, Ahy_A05g024357, Ahy_A02g005350, Ahy_A02g005349, Ahy_A02g005706, Ahy_A02g006179, Ahy_A02g006267, Ahy_A01g000169, Ahy_A01g000170, Ahy_A01g000720, Ahy_A01g002673, Ahy_A01g003858, Ahy_A01g003860
Helical region found in SNAREs, and Secretory granule: A0A444WQL2, A0A444WRV6, Ahy_B10g100368, Ahy_B10g100401, Ahy_B10g101300, Ahy_B10g106151, Ahy_B09g099785, Ahy_B08g093737, Ahy_B05g077337, Ahy_B05g079085, Ahy_B05g079319, Ahy_B01g053993, Ahy_A01g000959, Ahy_B01g056713, Ahy_A10g050775, Ahy_A10g051023, Ahy_A09g041692, Ahy_A08g039636, Ahy_A08g041279, Ahy_A06g030187, Ahy_A05g024357, Ahy_A02g005350, Ahy_A02g005706, Ahy_A02g006267, Ahy_A01g000169, Ahy_A01g000170, Ahy_A01g000720, Ahy_A01g002673, Ahy_A01g003858
Mixed, incl. Secretory granule, and NPSN/SNAP25-like, N-terminal SNARE domain: A0A444WRV6, Ahy_B10g100401, Ahy_B10g106151, Ahy_B09g099785, Ahy_B05g077337, Ahy_B05g079085, Ahy_B05g079319, Ahy_B01g053993, Ahy_A10g051023, Ahy_A08g041279, Ahy_A06g030187, Ahy_A05g024357, Ahy_A02g005350, Ahy_A02g005706, Ahy_A02g006267, Ahy_A01g000169, Ahy_A01g000720
Secretory granule, and NPSN/SNAP25-like, N-terminal SNARE domain: A0A444WRV6, Ahy_B10g100401, Ahy_B10g106151, Ahy_B05g079085, Ahy_B05g079319, Ahy_B01g053993, Ahy_A10g051023, Ahy_A08g041279, Ahy_A05g024357, Ahy_A02g005350, Ahy_A02g006267, Ahy_A01g000169
Secretory granule, and NPSN/SNAP25-like, N-terminal SNARE domain: Ahy_B10g100401, Ahy_B10g106151, Ahy_B05g079085, Ahy_B05g079319, Ahy_A05g024357, Ahy_A02g005350
Putative phage-type endonuclease, and Synaptobrevin-like: Ahy_B09g099785, Ahy_B05g077337, Ahy_A06g030187, Ahy_A02g005706, Ahy_A01g000720
Mixed, incl. Armadillo/beta-catenin-like repeat, and Ethylene-responsive protein kinase Le-CTR1: Ahy_B07g086460, Ahy_B07g086956, Ahy_B03g068459, Ahy_B02g061510, Ahy_A08g038571, Ahy_A07g032421, Ahy_A03g016815, Ahy_A02g006465
Mixed, incl. Lethal giant larvae(Lgl) like, C-terminal, and Secretory granule: A0A444WQL2, Ahy_B10g100368, Ahy_B08g093737, Ahy_B01g056713, Ahy_A10g050775, Ahy_A09g041692, Ahy_A08g039636, Ahy_A01g000170, Ahy_A01g002673, Ahy_A01g003858
Mixed, incl. Lethal giant larvae(Lgl) like, C-terminal, and Secretory granule: A0A444WQL2, Ahy_A09g041692, Ahy_A08g039636, Ahy_A01g000170, Ahy_A01g003858
